Organism: Saccharomyces cerevisiae S288C

Components:
- SPC97 (Spindle pole body component SPC97, UniProt P38863)
- SPC72 (Gamma tubulin complex adapter SPC72, UniProt P39723)
- TUB4 (Tubulin gamma chain, UniProt P53378)
- SPC98 (Spindle pole body component SPC98, UniProt P53540)

Evidence: machine learning method evidence used in automatic assertion (ECO:0008004)

Complex: Predicted complex SPC72-SPC97-SPC98-TUB4
Complex Portal accession: CPX-27309